Coenzyme metabolism > iron-sulfur cluster assembly machinery > mitochondrial ISC system > assembly phase > adrenodoxin
Pisum sativum, MapMan bin assignment (PLAZA 5.0)

Identifier: 7.11.2.1.5
Parent bin: Coenzyme metabolism > iron-sulfur cluster assembly machinery > mitochondrial ISC system > assembly phase

Genes assigned to this bin (1):
- Psat4g007800
